Coenzyme A biosynthesis in Ornithobacterium rhinotracheale DSM 15997

Class: Cofactor biosynthesis. Proteins placed by automatic annotation (unreviewed entries).

Sub-pathway: CoA from (R)-pantothenate
Step 1 of 5: pantothenate kinase (EC 2.7.1.33). Genes: coaX (Ornrh_0839, I3ZZA1)
  (R)-pantothenate + ATP = (R)-4'-phosphopantothenate + ADP + H(+) [RHEA:16373]
Step 3 of 5: phosphopantothenoylcysteine decarboxylase (EC 4.1.1.36); phosphopantothenate--cysteine ligase (CTP) (EC 6.3.2.5). Genes: coaBC (Ornrh_0084, I3ZX79)
  N-[(R)-4-phosphopantothenoyl]-L-cysteine + H(+) = (R)-4'-phosphopantetheine + CO2 [RHEA:16793]
  (R)-4'-phosphopantothenate + L-cysteine + CTP = N-[(R)-4-phosphopantothenoyl]-L-cysteine + CMP + diphosphate + H(+) [RHEA:19397]
Step 4 of 5: pantetheine-phosphate adenylyltransferase (EC 2.7.7.3). Genes: coaD (Ornrh_2083, I4A2N1)
  (R)-4'-phosphopantetheine + ATP + H(+) = 3'-dephospho-CoA + diphosphate [RHEA:19801]
Step 5 of 5: dephospho-CoA kinase (EC 2.7.1.24). Genes: coaE (Ornrh_0559, I3ZYH6)
  3'-dephospho-CoA + ATP = ADP + CoA + H(+) [RHEA:18245]
